Arginine and proline metabolism - Staphylococcus equorum
KEGG pathway seqo00330
Organism: Staphylococcus equorum (Prokaryotes > Bacteria > Bacilli > Staphylococcus)
The steps and any description are KEGG's general ones. This genome's genes are matched to them by orthology.
Class: Metabolism > Amino acid metabolism

## Proline metabolism (module M00972, complete in this genome)
1. L-Ornithine <=> L-Glutamate 5-semialdehyde. L-Ornithine + 2-Oxoglutarate <=> L-Glutamate 5-semialdehyde + L-Glutamate (R00667, EC 2.6.1.13). Catalysed by ornithine--oxo-acid transaminase: SE1039_07180, SE1039_23390.
2. L-Glutamate 5-semialdehyde <=> (S)-1-Pyrroline-5-carboxylate. L-Glutamate 5-semialdehyde <=> (S)-1-Pyrroline-5-carboxylate + H2O (R03314). Non-enzymatic.
3. (S)-1-Pyrroline-5-carboxylate <=> L-Proline. L-Proline + NAD+ <=> (S)-1-Pyrroline-5-carboxylate + NADH + H+ (R01248, EC 1.5.1.2). Catalysed by pyrroline-5-carboxylate reductase: SE1039_13360. Alternatively: L-Proline + NADP+ <=> (S)-1-Pyrroline-5-carboxylate + NADPH + H+ (R01251, EC 1.5.1.2). Catalysed by pyrroline-5-carboxylate reductase: SE1039_13360.
4. L-Proline => (S)-1-Pyrroline-5-carboxylate. L-Proline + Quinone <=> (S)-1-Pyrroline-5-carboxylate + Hydroquinone (R01253, EC 1.5.5.2). Catalysed by proline dehydrogenase: SE1039_15860.

## Further reactions
  Agmatine => Putrescine. Agmatine + H2O <=> Putrescine + Urea (R01157, EC 3.5.3.11). Catalysed by agmatinase: SE1039_03440.
  N4-Acetylaminobutanal => 4-Acetamidobutanoate. N4-Acetylaminobutanal + NAD+ + H2O <=> 4-Acetamidobutanoate + NADH + H+ (R05050, EC 1.2.1.3). Catalysed by aldehyde dehydrogenase (NAD+): SE1039_18120.
  L-Glutamate 5-semialdehyde => L-Glutamate. L-Glutamate 5-semialdehyde + NADP+ + H2O <=> L-Glutamate + NADPH + H+ (R13148, EC 1.2.1.88). Catalysed by 1-pyrroline-5-carboxylate dehydrogenase: SE1039_22340.
  L-Arginine => L-Ornithine. L-Arginine + H2O <=> L-Ornithine + Urea (R00551, EC 3.5.3.1). Catalysed by arginase: SE1039_18560.
  N(omega)-Hydroxyarginine => Nitric oxide. 2 N(omega)-Hydroxyarginine + Reduced flavodoxin + 2 Oxygen <=> 2 L-Citrulline + 2 Nitric oxide + Oxidized flavodoxin + 2 H2O (R11713, EC 1.14.14.47). Catalysed by nitric-oxide synthase, bacterial: SE1039_17010.
  L-Arginine => N(omega)-Hydroxyarginine. 2 L-Arginine + 2 Reduced flavodoxin + 2 Oxygen <=> 2 N(omega)-Hydroxyarginine + 2 Oxidized flavodoxin + 2 H2O (R11712, EC 1.14.14.47). Catalysed by nitric-oxide synthase, bacterial: SE1039_17010.
  4-Aminobutyraldehyde => 4-Aminobutanoate. 4-Aminobutyraldehyde + NADP+ + H2O <=> 4-Aminobutanoate + NADPH + H+ (R01986, EC 1.2.1.3). Catalysed by aldehyde dehydrogenase (NAD+): SE1039_18120.
  4-Aminobutyraldehyde => 4-Aminobutanoate. 4-Aminobutyraldehyde + NAD+ + H2O <=> 4-Aminobutanoate + NADH + H+ (R02549, EC 1.2.1.3). Catalysed by aldehyde dehydrogenase (NAD+): SE1039_18120.
  Putrescine => N-Acetylputrescine. Acetyl-CoA + Putrescine <=> CoA + N-Acetylputrescine (R01154, EC 2.3.1.57). Catalysed by diamine N-acetyltransferase: SE1039_15430.
  L-Glutamate 5-semialdehyde => L-Glutamate. L-Glutamate 5-semialdehyde + NAD+ + H2O <=> L-Glutamate + NADH + H+ (R00245, EC 1.2.1.88). Catalysed by 1-pyrroline-5-carboxylate dehydrogenase: SE1039_22340.
  (S)-1-Pyrroline-5-carboxylate => L-Glutamate. (S)-1-Pyrroline-5-carboxylate + NAD+ + 2 H2O <=> L-Glutamate + NADH + H+ (R00707, EC 1.2.1.88). Catalysed by 1-pyrroline-5-carboxylate dehydrogenase: SE1039_22340.
  L-1-Pyrroline-3-hydroxy-5-carboxylate => Hydroxyproline. Hydroxyproline + NAD+ <=> L-1-Pyrroline-3-hydroxy-5-carboxylate + NADH + H+ (R03291, EC 1.5.1.2). Catalysed by pyrroline-5-carboxylate reductase: SE1039_13360.
  L-1-Pyrroline-3-hydroxy-5-carboxylate => Hydroxyproline. Hydroxyproline + NADP+ <=> L-1-Pyrroline-3-hydroxy-5-carboxylate + NADPH + H+ (R03293, EC 1.5.1.2). Catalysed by pyrroline-5-carboxylate reductase: SE1039_13360.
  L-4-Hydroxyglutamate semialdehyde => L-erythro-4-Hydroxyglutamate. L-erythro-4-Hydroxyglutamate + NADH + H+ <=> L-4-Hydroxyglutamate semialdehyde + NAD+ + H2O (R05051, EC 1.2.1.88). Catalysed by 1-pyrroline-5-carboxylate dehydrogenase: SE1039_22340.
  L-erythro-4-Hydroxyglutamate => (4R)-4-Hydroxy-2-oxoglutarate. D-Aspartate + (4R)-4-Hydroxy-2-oxoglutarate <=> Oxaloacetate + L-erythro-4-Hydroxyglutamate (R05053, EC 2.6.1.21). Catalysed by D-alanine transaminase: SE1039_15720.
  L-1-Pyrroline-3-hydroxy-5-carboxylate => L-erythro-4-Hydroxyglutamate. L-1-Pyrroline-3-hydroxy-5-carboxylate + NAD+ + 2 H2O <=> L-erythro-4-Hydroxyglutamate + NADH + H+ (R04444, EC 1.2.1.88). Catalysed by 1-pyrroline-5-carboxylate dehydrogenase: SE1039_22340.
  L-1-Pyrroline-3-hydroxy-5-carboxylate => L-erythro-4-Hydroxyglutamate. L-1-Pyrroline-3-hydroxy-5-carboxylate + NADP+ + 2 H2O <=> L-erythro-4-Hydroxyglutamate + NADPH + H+ (R04445, EC 1.2.1.88). Catalysed by 1-pyrroline-5-carboxylate dehydrogenase: SE1039_22340.

## Compounds on the reference map, across all species
Peptide; S-Adenosyl-L-methionine; Pyruvate; L-Glutamate; Glyoxylate; L-Arginine; L-Ornithine; Urea; Putrescine; L-Proline; Agmatine; Sarcosine; p-Coumaroyl-CoA; Creatine; Spermidine; 4-Aminobutanoate; Feruloyl-CoA; 5-Aminopentanoate; N-Carbamoylputrescine; L-Aspartate 4-semialdehyde; Nitric oxide; 4-Aminobutyraldehyde; Guanidinoacetate; Spermine; D-Proline; Creatinine; Homocarnosine; 1,3-Diaminopropane; 4-Guanidinobutanoate; N-Carbamoylsarcosine; 5-Amino-2-oxopentanoic acid; S-Adenosylmethioninamine; Hydroxyproline; L-Glutamate 5-semialdehyde; N-Acetyl-L-glutamate 5-semialdehyde; Nopaline; Phosphocreatine; N-Methylhydantoin; 4-Guanidinobutanal; N-Acetylputrescine; 4-Acetamidobutanoate; 4-Guanidinobutanamide; Phosphoguanidinoacetate; L-Glutamyl 5-phosphate; N2-Succinyl-L-arginine; Norspermidine; N2-Succinyl-L-ornithine; 1-Pyrroline-2-carboxylate; 5-Guanidino-2-oxopentanoate; (S)-1-Pyrroline-5-carboxylate; Octopine; L-1-Pyrroline-3-hydroxy-5-carboxylate; trans-3-Hydroxy-L-proline; N-Succinyl-L-glutamate; N-Succinyl-L-glutamate 5-semialdehyde; N(omega)-Hydroxyarginine; N4-Acetylaminobutanal; L-4-Hydroxyglutamate semialdehyde; L-Arginine phosphate; (4R)-4-Hydroxy-2-oxoglutarate; L-erythro-4-Hydroxyglutamate; Feruloylputrescine; gamma-L-Glutamylputrescine; gamma-Glutamyl-gamma-aminobutyraldehyde; 4-(L-gamma-Glutamylamino)butanoate; Carboxyspermidine; Carboxynorspermidine; p-Coumaroylputrescine; cis-3-Hydroxy-L-proline

## Modules complete in this genome
  Proline degradation, proline => glutamate (M00970)
  Proline metabolism (M00972)

## Related pathways
  Citrate cycle (TCA cycle); Arginine biosynthesis; Alanine, aspartate and glutamate metabolism; Glycine, serine and threonine metabolism; Cysteine and methionine metabolism; Lysine degradation; beta-Alanine metabolism; D-Amino acid metabolism; Glutathione metabolism; Glyoxylate and dicarboxylate metabolism; Butanoate metabolism; Pantothenate and CoA biosynthesis
